Choline biosynthesis I

Organism: Sesamum indicum
Source: Plant Reactome R-SIN-1119556; GO: choline biosynthetic process (GO:0042425)

Inferred computationally, by protein orthology, from the curated rice pathway; names of forms and residue numbers follow that pathway's proteins.

Parent pathway: Fatty acid and lipid metabolism

Steps in order:

Reaction 1: L-serine->ethanolamine+CO2
Reaction: L-Ser -> ETA + CO2
Location: cytosol
Enzyme or catalyst: Homologues of Serine decarboxylase, carboxy-lyase activity (EC 4.1.1)
Where:
  L-Ser = L-serine zwitterion
  ETA = ethanolaminium(1+)
  Homologues of Serine decarboxylase = any of SIN_1020655, LOC105165079, EMB1075, LOC105164873
Followed by: step 2

Reaction 2: ethanolamine+ATP->phosphoryl-ethanolamine+ADP
Reaction: ETA + ATP -> PETA + ADP
Location: cytosol
Enzyme or catalyst: Ethanolamine kinase, ethanolamine kinase activity (EC 2.7.1.82)
Where:
  PETA = O-phosphoethanolamine
  Ethanolamine kinase = any of SIN_1007489, SIN_1007311
Followed by: step 3

Reaction 3: phosphoryl-ethanolamine+SAM->N-methylethanolamine phosphate+SAH
Reaction: PETA + AdoMet -> N-methylethanolamine phosphate + AdoHcy
Location: cytosol
Where:
  AdoMet = S-adenosyl-L-methionine zwitterion
  AdoHcy = S-adenosyl-L-homocysteine zwitterion
Followed by: step 4

Reaction 4: N-methylethanolamine phosphate+SAM->N-dimethylethanolamine phosphate+SAH
Reaction: N-methylethanolamine phosphate + AdoMet -> N,N-dimethylethanolamine phosphate + AdoHcy
Location: cytosol
Enzyme or catalyst: Homologues of Phosphoethanolamine N-methyltransferase, phosphoethanolamine N-methyltransferase activity (EC 2.1.1.103)
Where:
  Homologues of Phosphoethanolamine N-methyltransferase = any of SIN_1017330, LOC105166538
Followed by: step 5

Reaction 5: N-dimethylethanolamine phosphate+SAM->phosphoryl-choline+SAH
Reaction: N,N-dimethylethanolamine phosphate + AdoMet -> ChoP + AdoHcy
Location: cytosol
Where:
  ChoP = phosphocholine

Genes (8): EMB1075, LOC105164873, LOC105165079, LOC105166538, SIN_1007311, SIN_1007489, SIN_1017330, SIN_1020655